Biotin biosynthesis in Phellinidium pouzarii

Class: Cofactor biosynthesis. Proteins placed by automatic annotation (unreviewed entries).

Other members. Genes: EW145_g1703 (A0A4S4LE02)
